A KEGG organism pathway
Organism: Curtobacterium citreum (Prokaryotes > Bacteria > Actinomycetota > Curtobacterium)
Derived from the reference map by orthology, which does not show that the pathway is active here.

## Reaction sequence 1 (genes listed for only part of it)
1) Pyruvate => (R)-2-Methylmalate. Reaction R07399. No gene is listed for this step.
2) (R)-2-Methylmalate <=> 2-Methylmaleate. (R)-2-Methylmalate <=> 2-Methylmaleate + H2O (R03896, EC 4.2.1.35). Catalysed by 3-isopropylmalate/(R)-2-methylmalate dehydratase large subunit: leuC (QPK07_10240); 3-isopropylmalate/(R)-2-methylmalate dehydratase small subunit: leuD (QPK07_10235).
3) 2-Methylmaleate <=> D-erythro-3-Methylmalate. 2-Methylmaleate + H2O <=> D-erythro-3-Methylmalate (R03898, EC 4.2.1.35). Catalysed by 3-isopropylmalate/(R)-2-methylmalate dehydratase large subunit: leuC; 3-isopropylmalate/(R)-2-methylmalate dehydratase small subunit: leuD.
4) D-erythro-3-Methylmalate <=> 2-Oxobutanoate. 2-Oxobutanoate + CO2 + NADH + H+ <=> D-erythro-3-Methylmalate + NAD+ (R00994, EC 1.1.1.85). Catalysed by 3-isopropylmalate dehydrogenase: QPK07_10415.

## Further reactions
* Pyruvate => (S)-2-Acetolactate. (S)-2-Acetolactate + CO2 <=> 2 Pyruvate (R00226, EC 2.2.1.6). Catalysed by acetolactate synthase I/II/III large subunit: QPK07_10450; acetolactate synthase I/III small subunit: ilvN (QPK07_10445).
* Itaconate <=> Itaconyl-CoA. ATP + Itaconate + CoA <=> ADP + Orthophosphate + Itaconyl-CoA (R02404, EC 6.2.1.5). Catalysed by succinyl-CoA synthetase alpha subunit: sucD (QPK07_15185); succinyl-CoA synthetase beta subunit: sucC (QPK07_15190).

This pathway is C5-Branched dibasic acid metabolism - Curtobacterium citreum.
KEGG pathway ccit00660
Class: Metabolism > Carbohydrate metabolism
